MapMan bin: Protein translocation > peroxisome > importomer translocation system > cargo-receptor docking complex
Species: Aquilegia oxysepala
Database: MapMan bin assignment (PLAZA 5.0)
Identifier: 23.4.1.2
Parent bin: Protein translocation > peroxisome > importomer translocation system
Child terms with annotated genes: Protein translocation > peroxisome > importomer translocation system > cargo-receptor docking complex > component Pex13 (1); Protein translocation > peroxisome > importomer translocation system > cargo-receptor docking complex > component Pex14 (1)

Protein translocation > peroxisome > importomer translocation system > cargo-receptor docking complex > component Pex13 (1):
Aqoxy2G04159

Protein translocation > peroxisome > importomer translocation system > cargo-receptor docking complex > component Pex14 (1):
Aqoxy3G02955
